Organism: Sequoiadendron giganteum
Source: MapMan bin assignment (PLAZA 5.0)

Bifunctional ketoglutarate reductase and saccharopine dehydrogenase (2):
SEGI_08338, SEGI_06318

Piperideine-6-carboxylate dehydrogenase (1):
SEGI_07673

D-2-hydroxyglutarate synthase (1):
SEGI_07096

MapMan bin: Amino acid metabolism > degradation > lysine
Identifier: 4.2.4
Parent bin: Amino acid metabolism > degradation
Child terms with annotated genes: Amino acid metabolism > degradation > lysine > bifunctional lysine ketoglutarate reductase and saccharopine dehydrogenase (2); Amino acid metabolism > degradation > lysine > piperideine-6-carboxylate dehydrogenase (1); Amino acid metabolism > degradation > lysine > D-2-hydroxyglutarate synthase (1)
